1-deoxy-D-xylulose 5-phosphate biosynthesis in Pseudidiomarina tainanensis

Class: Metabolic intermediate biosynthesis. Proteins placed by automatic annotation (unreviewed entries).

Sub-pathway: 1-deoxy-D-xylulose 5-phosphate from D-glyceraldehyde 3-phosphate and pyruvate
Step 1 of 1: 1-deoxy-D-xylulose-5-phosphate synthase (EC 2.2.1.7). Genes: dxs (SAMN04488070_2158, A0A1I6HVL4), dxs (DET45_10617, A0A317QDJ9)
  D-glyceraldehyde 3-phosphate + pyruvate + H(+) = 1-deoxy-D-xylulose 5-phosphate + CO2 [RHEA:12605]
